Organism: Mus musculus
Source: Rat Genome Database disease ontology annotations
Evidence codes: ISO sequence orthology

Genes annotated directly (1):
- Pola1 (polymerase (DNA directed), alpha 1): ISO from CTD; ISO from OMIM; ISO from ClinVar PMID:17576681

Disease: X-linked reticulate pigmentary disorder
A pigmentation disease characterized by early onset of recurrent respiratory infections, failure to thrive resulting from inflammatory gastroenteritis or colitis, and reticular pigmentation abnormalities of the skin in hemizygous males and only pigmentary abnormalities along the lines of Blaschko in heterozygous females that has material basis in mutation in the POLA1 gene on chromosome Xp22.1-p21.3.
Identifier: DOID:0111834
Synonyms: familial cutaneous amyloidosis; Partington disease; PDR; Pigmentary disorder, reticulate, with systemic manifestations, X-linked; reticulate pigmentary disorder with systemic manifestations; X-linked reticulate pigmentary disorder with systemic manifestations
Parent terms: is a X-linked monogenic disease; is a pigmentation disease; is a Familial Amyloidosis; is a Genetic Skin Diseases
